RNA biosynthesis > transcriptional regulation > phosphatase-type transcription factor (DBP)
Acer truncatum, MapMan bin assignment (PLAZA 5.0)

Identifier: 15.5.36
Parent bin: RNA biosynthesis > transcriptional regulation

Genes assigned to this bin (6):
Atru.chr13.100 Atru.chr3.116 Atru.chr4.3080 Atru.chr5.917 Atru.chr7.2347 Atru.chr7.268
